Organism: Paenibacillus whitsoniae. Proteins placed by automatic annotation (unreviewed entries).

Sub-pathway: 2-amino-4-hydroxy-6-hydroxymethyl-7,8-dihydropteridine diphosphate from 7,8-dihydroneopterin triphosphate
Step 3 of 4: dihydroneopterin aldolase (EC 4.1.2.25). Genes: folB (EJQ19_29295, A0A430J500)
  7,8-dihydroneopterin = 6-hydroxymethyl-7,8-dihydropterin + glycolaldehyde [RHEA:10540]
Step 4 of 4: 2-amino-4-hydroxy-6-hydroxymethyldihydropteridine diphosphokinase (EC 2.7.6.3). Genes: folK (EJQ19_29290, A0A430J4Y9)
  6-hydroxymethyl-7,8-dihydropterin + ATP = (7,8-dihydropterin-6-yl)methyl diphosphate + AMP + H(+) [RHEA:11412]

Sub-pathway: 7,8-dihydrofolate from 2-amino-4-hydroxy-6-hydroxymethyl-7,8-dihydropteridine diphosphate and 4-aminobenzoate
Step 1 of 2: dihydropteroate synthase (EC 2.5.1.15). Genes: folP (EJQ19_29300, A0A3S0CQ17)
  (7,8-dihydropterin-6-yl)methyl diphosphate + 4-aminobenzoate = 7,8-dihydropteroate + diphosphate [RHEA:19949]

Sub-pathway: 5,6,7,8-tetrahydrofolate from 7,8-dihydrofolate
Step 1 of 1: dihydrofolate reductase (EC 1.5.1.3). Genes: EJQ19_00590 (A0A430JKU4)
  (6S)-5,6,7,8-tetrahydrofolate + NADP(+) = 7,8-dihydrofolate + NADPH + H(+) [RHEA:15009]

Pathway: tetrahydrofolate biosynthesis (cofactor biosynthesis) in Paenibacillus whitsoniae.
